Cell Envelope Biosynthesis in Hymenobacter norwichensis DSM 15439
Subsystem of EMBL GEMs Hymenobacter norwichensis DSM 15439, a genome-scale metabolic model of Hymenobacter norwichensis DSM 15439. It holds 98 reactions and 43 genes.
The model file names no subsystems; reactions are grouped by the subsystem or pathway that their identifiers have in BiGG, VMH, KEGG or MetaCyc, so a group may be only a fragment of its pathway.

- Acetoacetyl-ACP + H+ + Nicotinamide adenine dinucleotide phosphate - reduced ⇌ (3R)-3-Hydroxyacyl-[acyl-carrier protein] + Nicotinamide adenine dinucleotide phosphate in the cytosol. 3-oxoacyl-[acyl-carrier-protein] reductase (n-C4:0) (EC 1.1.1.100), encoded by WP_022821870.1 or WP_022823920.1 or WP_022826178.1 or WP_051166986.1.
- (3R)-3-Hydroxyacyl-[acyl-carrier protein] → But-2-enoyl-[acyl-carrier protein] + H2O in the cytosol. 3-hydroxyacyl-[acyl-carrier-protein] dehydratase (n-C4:0) (EC 4.2.1.58), no gene assigned.
- But-2-enoyl-[acyl-carrier protein] + H+ + Nicotinamide adenine dinucleotide - reduced → Butyryl-ACP (n-C4:0ACP) + Nicotinamide adenine dinucleotide in the cytosol. Enoyl-[acyl-carrier-protein] reductase (NADH) (n-C4:0) (EC 2.3.1.-), no gene assigned.
- Butyryl-ACP (n-C4:0ACP) + H+ + Malonyl-[acyl-carrier protein] → 3-Oxohexanoyl-[acyl-carrier protein] + Acyl carrier protein + CO2 in the cytosol. 3-oxoacyl-[acyl-carrier-protein] synthase (n-C6:0) (EC 2.3.1.86), encoded by WP_022822850.1 or WP_022824051.1 or WP_022825254.1.
- 3-Oxohexanoyl-[acyl-carrier protein] + H+ + Nicotinamide adenine dinucleotide phosphate - reduced ⇌ (R)-3-Hydroxyhexanoyl-[acyl-carrier protein] + Nicotinamide adenine dinucleotide phosphate in the cytosol. 3-oxoacyl-[acyl-carrier-protein] reductase (n-C6:0) (EC 2.3.1.86), encoded by WP_022821870.1 or WP_022823920.1 or WP_022826178.1 or WP_051166986.1.
- (R)-3-Hydroxyhexanoyl-[acyl-carrier protein] → H2O + Trans-Hex-2-enoyl-[acyl-carrier protein] in the cytosol. 3-hydroxyacyl-[acyl-carrier-protein] dehydratase (n-C6:0) (EC 4.2.1.59), no gene assigned.
- H+ + Nicotinamide adenine dinucleotide - reduced + Trans-Hex-2-enoyl-[acyl-carrier protein] → Hexanoyl-ACP (n-C6:0ACP) + Nicotinamide adenine dinucleotide in the cytosol. Enoyl-[acyl-carrier-protein] reductase (NADH) (n-C6:0) (EC 2.3.1.-), no gene assigned.
- H+ + Hexanoyl-ACP (n-C6:0ACP) + Malonyl-[acyl-carrier protein] → 3-Oxooctanoyl-[acyl-carrier protein] + Acyl carrier protein + CO2 in the cytosol. 3-oxoacyl-[acyl-carrier-protein] synthase (n-C8:0) (EC 2.3.1.86), encoded by WP_022822850.1 or WP_022824051.1 or WP_022825254.1.
- 3-Oxooctanoyl-[acyl-carrier protein] + H+ + Nicotinamide adenine dinucleotide phosphate - reduced ⇌ (R)-3-Hydroxyoctanoyl-[acyl-carrier protein] + Nicotinamide adenine dinucleotide phosphate in the cytosol. 3-oxoacyl-[acyl-carrier-protein] reductase (n-C8:0) (EC 2.3.1.86), encoded by WP_022821870.1 or WP_022823920.1 or WP_022826178.1 or WP_051166986.1.
- (R)-3-Hydroxyoctanoyl-[acyl-carrier protein] → H2O + Trans-Oct-2-enoyl-[acyl-carrier protein] in the cytosol. 3-hydroxyacyl-[acyl-carrier-protein] dehydratase (n-C8:0) (EC 4.2.1.59), no gene assigned.
- H+ + Nicotinamide adenine dinucleotide - reduced + Trans-Oct-2-enoyl-[acyl-carrier protein] → Nicotinamide adenine dinucleotide + Octanoyl-ACP (n-C8:0ACP) in the cytosol. Enoyl-[acyl-carrier-protein] reductase (NADH) (n-C8:0) (EC 2.3.1.-), no gene assigned.
- H+ + Malonyl-[acyl-carrier protein] + Octanoyl-ACP (n-C8:0ACP) → 3-Oxodecanoyl-[acyl-carrier protein] + Acyl carrier protein + CO2 in the cytosol. 3-oxoacyl-[acyl-carrier-protein] synthase (n-C10:0) (EC 2.3.1.86), encoded by WP_022822850.1 or WP_022824051.1 or WP_022825254.1.
- 3-Oxodecanoyl-[acyl-carrier protein] + H+ + Nicotinamide adenine dinucleotide phosphate - reduced ⇌ (R)-3-Hydroxydecanoyl-[acyl-carrier protein] + Nicotinamide adenine dinucleotide phosphate in the cytosol. 3-oxoacyl-[acyl-carrier-protein] reductase (n-C10:0) (EC 2.3.1.86), encoded by WP_022821870.1 or WP_022823920.1 or WP_022826178.1 or WP_051166986.1.
- (R)-3-Hydroxydecanoyl-[acyl-carrier protein] → H2O + Trans-Dec-2-enoyl-[acyl-carrier protein] in the cytosol. 3-hydroxyacyl-[acyl-carrier-protein] dehydratase (n-C10:0) (EC 4.2.1.59), no gene assigned.
- H+ + Nicotinamide adenine dinucleotide phosphate - reduced + Trans-Dec-2-enoyl-[acyl-carrier protein] → Decanoyl-ACP (n-C10:0ACP) + Nicotinamide adenine dinucleotide phosphate in the cytosol. Enoyl-[acyl-carrier-protein] reductase (NADPH) (n-C10:0) (EC 2.3.1.86), no gene assigned.
- Decanoyl-ACP (n-C10:0ACP) + H+ + Malonyl-[acyl-carrier protein] → 3-Oxododecanoyl-[acyl-carrier protein] + Acyl carrier protein + CO2 in the cytosol. 3-oxoacyl-[acyl-carrier-protein] synthase (n-C12:0) (EC 2.3.1.86), encoded by WP_022822850.1 or WP_022824051.1 or WP_022825254.1.
- 3-Oxododecanoyl-[acyl-carrier protein] + H+ + Nicotinamide adenine dinucleotide phosphate - reduced ⇌ (R)-3-Hydroxydodecanoyl-[acyl-carrier protein] + Nicotinamide adenine dinucleotide phosphate in the cytosol. 3-oxoacyl-[acyl-carrier-protein] reductase (n-C12:0) (EC 2.3.1.86), encoded by WP_022821870.1 or WP_022823920.1 or WP_022826178.1 or WP_051166986.1.
- Acyl carrier protein + ATP + Tetradecanoate (n-C14:0) → AMP + Myristoyl-ACP (n-C14:0ACP) + Diphosphate in the cytosol. Acyl-[acyl-carrier-protein] synthetase (n-C14:0) (EC 6.2.1.20), no gene assigned.
- H+ + Malonyl-[acyl-carrier protein] + Myristoyl-ACP (n-C14:0ACP) → 3-Oxohexadecanoyl-[acyl-carrier protein] + Acyl carrier protein + CO2 in the cytosol. 3-oxoacyl-[acyl-carrier-protein] synthase (n-C16:0) (EC 2.3.1.86), encoded by WP_022822850.1 or WP_022824051.1 or WP_022825254.1.
- 3-Oxohexadecanoyl-[acyl-carrier protein] + H+ + Nicotinamide adenine dinucleotide phosphate - reduced ⇌ R-3-hydroxypalmitoyl-[acyl-carrier protein] + Nicotinamide adenine dinucleotide phosphate in the cytosol. 3-oxoacyl-[acyl-carrier-protein] reductase (n-C16:0) (EC 2.3.1.86), encoded by WP_022821870.1 or WP_022823920.1 or WP_022826178.1 or WP_051166986.1.
- R-3-hydroxypalmitoyl-[acyl-carrier protein] → H2O + Trans-Hexadec-2-enoyl-[acyl-carrier protein] in the cytosol. 3-hydroxyacyl-[acyl-carrier-protein] dehydratase (n-C16:0) (EC 4.2.1.59), no gene assigned.
- H+ + Nicotinamide adenine dinucleotide phosphate - reduced + Trans-Hexadec-2-enoyl-[acyl-carrier protein] → Nicotinamide adenine dinucleotide phosphate + Palmitoyl-ACP (n-C16:0ACP) in the cytosol. Enoyl-[acyl-carrier-protein] reductase (NADPH) (n-C16:0) (EC 1.3.1.10), no gene assigned.
- H+ + Malonyl-[acyl-carrier protein] + Palmitoyl-ACP (n-C16:0ACP) → 3-Oxooctadecanoyl-[acyl-carrier protein] + Acyl carrier protein + CO2 in the cytosol. 3-oxoacyl-[acyl-carrier-protein] synthase (n-C18:0) (EC 2.3.1.41), encoded by WP_022822850.1 or WP_022824051.1 or WP_022825254.1.
- 3-Oxooctadecanoyl-[acyl-carrier protein] + H+ + Nicotinamide adenine dinucleotide phosphate - reduced ⇌ (R)-3-Hydroxyoctadecanoyl-[acyl-carrier protein] + Nicotinamide adenine dinucleotide phosphate in the cytosol. 3-oxoacyl-[acyl-carrier-protein] reductase (n-C18:0) (EC 1.1.1.100), encoded by WP_022821870.1 or WP_022823920.1 or WP_022826178.1 or WP_051166986.1.
- (R)-3-Hydroxyoctadecanoyl-[acyl-carrier protein] → H2O + Trans-octadec-2-enoyl-[acyl-carrier protein] in the cytosol. 3-hydroxyacyl-[acyl-carrier-protein] dehydratase (n-C18:0) (EC 4.2.1.61), no gene assigned.
- H+ + Nicotinamide adenine dinucleotide - reduced + Trans-octadec-2-enoyl-[acyl-carrier protein] → Nicotinamide adenine dinucleotide + Octadecanoyl-ACP (n-C18:0ACP) in the cytosol. Enoyl-[acyl-carrier-protein] reductase (NADH) (n-C18:0) (EC 1.3.1.9), no gene assigned.
- Acyl carrier protein + ATP + Tetradecenoate (n-C14:1) → AMP + Diphosphate + Cis-tetradec-7-enoyl-[acyl-carrier protein] (n-C14:1) in the cytosol. Acyl-[acyl-carrier-protein] synthetase  (n-C14:1) (EC 6.2.1.20), no gene assigned.
- H+ + Malonyl-[acyl-carrier protein] + Cis-tetradec-7-enoyl-[acyl-carrier protein] (n-C14:1) → 3-oxo-cis-palm-9-eoyl-[acyl-carrier protein] + Acyl carrier protein + CO2 in the cytosol. 3-oxoacyl-[acyl-carrier-protein] synthase (n-C16:1) (EC 2.3.1.41), encoded by WP_022822850.1 or WP_022824051.1 or WP_022825254.1.
- 3-oxo-cis-palm-9-eoyl-[acyl-carrier protein] + H+ + Nicotinamide adenine dinucleotide phosphate - reduced → (R)-3-hydroxy-cis-palm-9-eoyl-[acyl-carrier protein] + Nicotinamide adenine dinucleotide phosphate in the cytosol. 3-oxoacyl-[acyl-carrier-protein] reductase (n-C16:1) (EC 1.1.1.100), encoded by WP_022821870.1 or WP_022823920.1 or WP_022826178.1 or WP_051166986.1.
- (R)-3-hydroxy-cis-palm-9-eoyl-[acyl-carrier protein] → H2O + Trans-3-cis-9-palmitoleoyl-[acyl-carrier protein] in the cytosol. 3-hydroxyacyl-[acyl-carrier-protein] dehydratase (n-C16:1) (EC 4.2.1.61), no gene assigned.
- H+ + Nicotinamide adenine dinucleotide - reduced + Trans-3-cis-9-palmitoleoyl-[acyl-carrier protein] → Cis-hexadec-9-enoyl-[acyl-carrier protein] (n-C16:1) + Nicotinamide adenine dinucleotide in the cytosol. Enoyl-[acyl-carrier-protein] reductase (NADH) (n-C16:1) (EC 1.3.1.9), no gene assigned.
- H+ + Cis-hexadec-9-enoyl-[acyl-carrier protein] (n-C16:1) + Malonyl-[acyl-carrier protein] → 3-oxo-cis-vacc-11-enoyl-[acyl-carrier protein] + Acyl carrier protein + CO2 in the cytosol. 3-oxoacyl-[acyl-carrier-protein] synthase (n-C18:1) (EC 2.3.1.179), encoded by WP_022822850.1 or WP_022824051.1 or WP_022825254.1.
- 3-oxo-cis-vacc-11-enoyl-[acyl-carrier protein] + H+ + Nicotinamide adenine dinucleotide phosphate - reduced → (R)-3-hydroxy-cis-vacc-11-enoyl-[acyl-carrier protein] + Nicotinamide adenine dinucleotide phosphate in the cytosol. 3-oxoacyl-[acyl-carrier-protein] reductase (n-C18:1) (EC 1.1.1.100), encoded by WP_022821870.1 or WP_022823920.1 or WP_022826178.1 or WP_051166986.1.
- (R)-3-hydroxy-cis-vacc-11-enoyl-[acyl-carrier protein] → H2O + Trans-3-cis-11-vacceoyl-[acyl-carrier protein] in the cytosol. 3-hydroxyacyl-[acyl-carrier-protein] dehydratase (n-C18:1) (EC 4.2.1.61), no gene assigned.
- H+ + Nicotinamide adenine dinucleotide phosphate - reduced + Trans-3-cis-11-vacceoyl-[acyl-carrier protein] → Nicotinamide adenine dinucleotide phosphate + Cis-octadec-11-enoyl-[acyl-carrier protein] (n-C18:1) in the cytosol. Enoyl-[acyl-carrier-protein] reductase (NADPH) (n-C18:1) (EC 1.3.1.10), no gene assigned.
- Acyl carrier protein + ATP + Hexadecenoate (n-C16:1) → AMP + Cis-hexadec-9-enoyl-[acyl-carrier protein] (n-C16:1) + Diphosphate in the cytosol. Acyl-[acyl-carrier-protein] synthetase  (n-C16:1), no gene assigned.
- H2O + Cis-hexadec-9-enoyl-[acyl-carrier protein] (n-C16:1) → Acyl carrier protein + H+ + Hexadecenoate (n-C16:1) in the cytosol. Fatty-acyl-ACP hydrolase (EC 3.1.2.14), encoded by WP_022824926.1.
- Acyl carrier protein + ATP + Decanoate (n-C10:0) → AMP + Decanoyl-ACP (n-C10:0ACP) + Diphosphate in the cytosol. Acyl-[acyl-carrier-protein] synthetase  (n-C10:0) (EC 6.2.1.20), no gene assigned.
- Decanoyl-ACP (n-C10:0ACP) + H2O → Acyl carrier protein + Decanoate (n-C10:0) + H+ in the cytosol. Fatty-acyl-ACP hydrolase (EC 3.1.2.21), encoded by WP_022824926.1.
- Acyl carrier protein + ATP + Octanoate (n-C8:0) → AMP + Octanoyl-ACP (n-C8:0ACP) + Diphosphate in the cytosol. Acyl-[acyl-carrier-protein] synthetase  (n-C8:0) (EC 6.2.1.), no gene assigned.
- H2O + Octanoyl-ACP (n-C8:0ACP) → Acyl carrier protein + H+ + Octanoate (n-C8:0) in the cytosol. Fatty-acyl-ACP hydrolase (EC 3.1.2.21), encoded by WP_022824926.1.
- H2O + Cis-tetradec-7-enoyl-[acyl-carrier protein] (n-C14:1) → Acyl carrier protein + H+ + Tetradecenoate (n-C14:1) in the cytosol. Fatty-acyl-ACP hydrolase (EC 3.1.2.14), encoded by WP_022824926.1.
- H2O + Palmitoyl-ACP (n-C16:0ACP) → Acyl carrier protein + H+ + Hexadecanoate (n-C16:0) in the cytosol. Fatty-acyl-ACP hydrolase (EC 3.1.2.14), encoded by WP_022824926.1.
- H2O + Myristoyl-ACP (n-C14:0ACP) → Acyl carrier protein + H+ + Tetradecanoate (n-C14:0) in the cytosol. Fatty-acyl-ACP hydrolase (EC 3.1.2.14), encoded by WP_022824926.1.
- Trans-Dec-2-enoyl-[acyl-carrier protein] ⇌ Cis-dec-3-enoyl-[acyl-carrier protein] (n-C10:1) in the cytosol. Trans-2-decenoyl-ACP isomerase, no gene assigned.
- Cis-dec-3-enoyl-[acyl-carrier protein] (n-C10:1) + H+ + Malonyl-[acyl-carrier protein] → 3-oxo-cis-dodec-5-enoyl-[acyl-carrier protein] + Acyl carrier protein + CO2 in the cytosol. 3-oxoacyl-[acyl-carrier-protein] synthase (n-C12:1) (EC 2.3.1.41), encoded by WP_022822850.1 or WP_022824051.1 or WP_022825254.1.
- 3-oxo-cis-dodec-5-enoyl-[acyl-carrier protein] + H+ + Nicotinamide adenine dinucleotide phosphate - reduced → (R)-3-hydroxy-cis-dodec-5-enoyl-[acyl-carrier protein] + Nicotinamide adenine dinucleotide phosphate in the cytosol. 3-oxoacyl-[acyl-carrier-protein] reductase (n-C12:1) (EC 1.1.1.100), encoded by WP_022821870.1 or WP_022823920.1 or WP_022826178.1 or WP_051166986.1.
- (R)-3-hydroxy-cis-dodec-5-enoyl-[acyl-carrier protein] → H2O + Trans-3-cis-5-dodecenoyl-[acyl-carrier protein] in the cytosol. 3-hydroxyacyl-[acyl-carrier-protein] dehydratase (n-C12:1) (EC 4.2.1.61), no gene assigned.
- H+ + Nicotinamide adenine dinucleotide phosphate - reduced + Trans-3-cis-5-dodecenoyl-[acyl-carrier protein] → Cis-dodec-5-enoyl-[acyl-carrier protein] (n-C12:1) + Nicotinamide adenine dinucleotide phosphate in the cytosol. Enoyl-[acyl-carrier-protein] reductase (NADPH) (n-C12:1) (EC 1.3.1.10), no gene assigned.
- Cis-dodec-5-enoyl-[acyl-carrier protein] (n-C12:1) + H+ + Malonyl-[acyl-carrier protein] → 3-oxo-cis-myristol-7-eoyl-[acyl-carrier protein] + Acyl carrier protein + CO2 in the cytosol. 3-oxoacyl-[acyl-carrier-protein] synthase (n-C14:1) (EC 2.3.1.41), encoded by WP_022822850.1 or WP_022824051.1 or WP_022825254.1.
- 3-oxo-cis-myristol-7-eoyl-[acyl-carrier protein] + H+ + Nicotinamide adenine dinucleotide phosphate - reduced → (R)-3-hydroxy-cis-myristol-7-eoyl-[acyl-carrier protein] + Nicotinamide adenine dinucleotide phosphate in the cytosol. 3-oxoacyl-[acyl-carrier-protein] reductase (n-C14:1) (EC 1.1.1.100), encoded by WP_022821870.1 or WP_022823920.1 or WP_022826178.1 or WP_051166986.1.
- (R)-3-hydroxy-cis-myristol-7-eoyl-[acyl-carrier protein] → H2O + Trans-3-cis-7-myristoleoyl-[acyl-carrier protein] in the cytosol. 3-hydroxyacyl-[acyl-carrier-protein] dehydratase (n-C14:1) (EC 4.2.1.61), no gene assigned.
- H+ + Nicotinamide adenine dinucleotide - reduced + Trans-3-cis-7-myristoleoyl-[acyl-carrier protein] → Nicotinamide adenine dinucleotide + Cis-tetradec-7-enoyl-[acyl-carrier protein] (n-C14:1) in the cytosol. Enoyl-[acyl-carrier-protein] reductase (NADH) (n-C14:1) (EC 1.3.1.9), no gene assigned.
- Dodecanoyl-ACP (n-C12:0ACP) + H+ + Malonyl-[acyl-carrier protein] → 3-Oxotetradecanoyl-[acyl-carrier protein] + Acyl carrier protein + CO2 in the cytosol. 3-oxoacyl-[acyl-carrier-protein] synthase (n-C14:0) (EC 2.3.1.86), encoded by WP_022822850.1 or WP_022824051.1 or WP_022825254.1.
- 3-Oxotetradecanoyl-[acyl-carrier protein] + H+ + Nicotinamide adenine dinucleotide phosphate - reduced ⇌ (R)-3-Hydroxytetradecanoyl-[acyl-carrier protein] + Nicotinamide adenine dinucleotide phosphate in the cytosol. 3-oxoacyl-[acyl-carrier-protein] reductase (n-C14:0) (EC 2.3.1.86), encoded by WP_022821870.1 or WP_022823920.1 or WP_022826178.1 or WP_051166986.1.
- 2 D-Alanine + ATP ⇌ ADP + D-Alanyl-D-alanine + H+ + Phosphate in the cytosol. D-alanine-D-alanine ligase (reversible) (EC 6.3.2.4), encoded by WP_022823309.1.
- D-Alanyl-D-alanine + ATP + UDP-N-acetylmuramoyl-L-alanyl-D-gamma-glutamyl-meso-2,6-diaminopimelate → ADP + H+ + Phosphate + UDP-N-acetylmuramoyl-L-alanyl-D-glutamyl-meso-2,6-diaminopimeloyl-D-alanyl-D-alanine in the cytosol. UDP-N-acetylmuramoyl-L-alanyl-D-glutamyl-meso-2,6-diaminopimeloyl-D-alanyl-D-alanine synthetase (EC 6.3.2.10), encoded by WP_022821838.1.
- Undecaprenyl phosphate + UDP-N-acetylmuramoyl-L-alanyl-D-glutamyl-meso-2,6-diaminopimeloyl-D-alanyl-D-alanine → Undecaprenyl-diphospho-N-acetylmuramoyl-L-alanyl-D-glutamyl-meso-2,6-diaminopimeloyl-D-alanyl-D-alanine + UMP in the cytosol. Phospho-N-acetylmuramoyl-pentapeptide-transferase (meso-2,6-diaminopimelate) (EC 2.7.8.13), encoded by WP_022823798.1.
- UDP-N-acetyl-D-glucosamine + Undecaprenyl-diphospho-N-acetylmuramoyl-L-alanyl-D-glutamyl-meso-2,6-diaminopimeloyl-D-alanyl-D-alanine → H+ + Undecaprenyl-diphospho-N-acetylmuramoyl-(N-acetylglucosamine)-L-ala-D-glu-meso-2,6-diaminopimeloyl-D-ala-D-ala + UDP in the cytosol. UDP-N-acetylglucosamine-N-acetylmuramyl-(pentapeptide)pyrophosphoryl-undecaprenol N-acetylglucosamine transferase (EC 2.4.1.227), encoded by WP_026880084.1.
- ATP [cytosol] + Coenzyme A [cytosol] + Decanoate (n-C10:0) [periplasm] + H+ [periplasm] → AMP [cytosol] + Decanoyl-CoA (n-C10:0CoA) [cytosol] + H+ [cytosol] + Diphosphate [cytosol]. Fatty-acid-CoA ligase (decanoate transport via vectoral Co-A coupling), encoded by WP_026879887.1.
- ATP [cytosol] + Coenzyme A [cytosol] + Dodecanoate (n-C12:0) [periplasm] + H+ [periplasm] → AMP [cytosol] + Dodecanoyl-CoA (n-C12:0CoA) [cytosol] + H+ [cytosol] + Diphosphate [cytosol]. Fatty-acid-CoA ligase (dodecanoate transport via vectoral Co-A coupling), encoded by WP_026879887.1.
- ATP [cytosol] + Coenzyme A [cytosol] + H+ [periplasm] + Tetradecanoate (n-C14:0) [periplasm] → AMP [cytosol] + H+ [cytosol] + Diphosphate [cytosol] + Tetradecanoyl-CoA (n-C14:0CoA) [cytosol]. Fatty-acid-CoA ligase (tetradecanoate transport via vectoral Co-A coupling), encoded by WP_026879887.1.
- H2O + Tetradecanoyl-CoA (n-C14:0CoA) → Coenzyme A + H+ + Tetradecanoate (n-C14:0) in the cytosol. Fatty-acid-CoA thioesterase (tetradecanoate) (EC 3.1.2.2), encoded by WP_022825578.1.
- ATP [cytosol] + Coenzyme A [cytosol] + H+ [periplasm] + Tetradecenoate (n-C14:1) [periplasm] → AMP [cytosol] + H+ [cytosol] + Diphosphate [cytosol] + Tetradecenoyl-CoA (n-C14:1CoA) [cytosol]. Fatty-acid-CoA ligase (tetradecenoate transport via vectoral Co-A coupling), encoded by WP_026879887.1.
- ATP [cytosol] + Coenzyme A [cytosol] + H+ [periplasm] + Hexadecanoate (n-C16:0) [periplasm] → AMP [cytosol] + H+ [cytosol] + Palmitoyl-CoA (n-C16:0CoA) [cytosol] + Diphosphate [cytosol]. Fatty-acid-CoA ligase (hexadecanoate transport via vectoral Co-A coupling), encoded by WP_026879887.1.
- H2O + Palmitoyl-CoA (n-C16:0CoA) → Coenzyme A + H+ + Hexadecanoate (n-C16:0) in the cytosol. Fatty-acid-CoA thioesterase (hexadecanoate) (EC 3.1.2.22), encoded by WP_022825578.1.
- ATP [cytosol] + Coenzyme A [cytosol] + H+ [periplasm] + Hexadecenoate (n-C16:1) [periplasm] → AMP [cytosol] + H+ [cytosol] + Hexadecenoyl-CoA (n-C16:1CoA) [cytosol] + Diphosphate [cytosol]. Fatty-acid-CoA ligase (hexadecenoate transport via vectoral Co-A coupling), encoded by WP_026879887.1.
- H2O + Hexadecenoyl-CoA (n-C16:1CoA) → Coenzyme A + H+ + Hexadecenoate (n-C16:1) in the cytosol. Fatty-acid-CoA thioesterase (hexadecenoate), encoded by WP_022825578.1.
- ATP [cytosol] + Coenzyme A [cytosol] + H+ [periplasm] + Octadecanoate (n-C18:0) [periplasm] → AMP [cytosol] + H+ [cytosol] + Diphosphate [cytosol] + Stearoyl-CoA (n-C18:0CoA) [cytosol]. Fatty-acid-CoA ligase (octadecanoate transport via vectoral Co-A coupling), encoded by WP_026879887.1.
- ATP [cytosol] + Coenzyme A [cytosol] + H+ [periplasm] + Octadecenoate (n-C18:1) [periplasm] → AMP [cytosol] + H+ [cytosol] + Octadecenoyl-CoA (n-C18:1CoA) [cytosol] + Diphosphate [cytosol]. Fatty-acid-CoA ligase (octadecenoate transport via vectoral Co-A coupling), encoded by WP_026879887.1.
- H2O + Octadecenoyl-CoA (n-C18:1CoA) → Coenzyme A + H+ + Octadecenoate (n-C18:1) in the cytosol. Fatty-acid-CoA thioesterase (octadecenoate), no gene assigned.
- ATP [cytosol] + Coenzyme A [cytosol] + H+ [periplasm] + Hexanoate (n-C6:0) [periplasm] → AMP [cytosol] + H+ [cytosol] + Hexanoyl-CoA (n-C6:0CoA) [cytosol] + Diphosphate [cytosol]. Fatty-acid-CoA ligase (hexanoate transport via vectoral Co-A coupling), encoded by WP_026879887.1.
- ATP [cytosol] + Coenzyme A [cytosol] + H+ [periplasm] + Octanoate (n-C8:0) [periplasm] → AMP [cytosol] + H+ [cytosol] + Octanoyl-CoA (n-C8:0CoA) [cytosol] + Diphosphate [cytosol]. Fatty-acid-CoA ligase (octanoate transport via vectoral Co-A coupling), encoded by WP_026879887.1.
- Acetyl-CoA + D-Glucosamine 1-phosphate → N-Acetyl-D-glucosamine 1-phosphate + Coenzyme A + H+ in the cytosol. Glucosamine-1-phosphate N-acetyltransferase (EC 2.3.1.157), encoded by WP_022825284.1.
- N-Acetyl-D-glucosamine 1-phosphate + H+ + UTP → Diphosphate + UDP-N-acetyl-D-glucosamine in the cytosol. UDP-N-acetylglucosamine diphosphorylase (EC 2.7.7.23), encoded by WP_022825284.1.
- UDP-N-acetyl-D-glucosamine + Undecaprenyl phosphate → UMP + Undecaprenyl diphospho N-acetyl-glucosamine in the cytosol. UDP-N-acetylglucosamine:undecaprenylphosphate N-acetylglucosamine -1-phosphate transferase, encoded by WP_022823015.1 or WP_051167059.1.
- Phosphoenolpyruvate + UDP-N-acetyl-D-glucosamine → Phosphate + UDP-N-acetyl-3-O-(1-carboxyvinyl)-D-glucosamine in the cytosol. UDP-N-acetylglucosamine 1-carboxyvinyltransferase (EC 2.5.1.7), encoded by WP_022822836.1.
- H+ + Nicotinamide adenine dinucleotide phosphate - reduced + UDP-N-acetyl-3-O-(1-carboxyvinyl)-D-glucosamine → Nicotinamide adenine dinucleotide phosphate + UDP-N-acetylmuramate in the cytosol. UDP-N-acetylenolpyruvoylglucosamine reductase (EC 1.3.1.98), encoded by WP_033370372.1.
- L-Alanine + ATP + UDP-N-acetylmuramate → ADP + H+ + Phosphate + UDP-N-acetylmuramoyl-L-alanine in the cytosol. UDP-N-acetylmuramoyl-L-alanine synthetase (EC 6.3.2.8), encoded by WP_051166938.1.
- ATP + D-Glutamate + UDP-N-acetylmuramoyl-L-alanine → ADP + H+ + Phosphate + UDP-N-acetylmuramoyl-L-alanyl-D-glutamate in the cytosol. UDP-N-acetylmuramoyl-L-alanyl-D-glutamate synthetase (EC 6.3.2.9), encoded by WP_022823797.1.
- Meso-2,6-Diaminoheptanedioate + ATP + UDP-N-acetylmuramoyl-L-alanyl-D-glutamate → ADP + H+ + Phosphate + UDP-N-acetylmuramoyl-L-alanyl-D-gamma-glutamyl-meso-2,6-diaminopimelate in the cytosol. UDP-N-acetylmuramoyl-L-alanyl-D-glutamyl-meso-2,6-diaminopimelate synthetase (EC 6.3.2.13), encoded by WP_026880085.1.
- DTTP + D-Glucose 1-phosphate + H+ → DTDPglucose + Diphosphate in the cytosol. Glucose-1-phosphate thymidylyltransferase (EC 2.7.7.24), encoded by WP_022825842.1.
- DTDPglucose → DTDP-4-dehydro-6-deoxy-D-glucose + H2O in the cytosol. DTDPglucose 4,6-dehydratase (EC 4.2.1.46), encoded by WP_022821578.1 or WP_022823631.1 or WP_022823998.1 or WP_022825840.1.
- DTDP-4-dehydro-6-deoxy-D-glucose → DTDP-4-dehydro-6-deoxy-L-mannose in the cytosol. DTDP-4-dehydrorhamnose 3,5-epimerase (EC 5.1.3.13), encoded by WP_022821837.1.
- DTDP-4-dehydro-6-deoxy-L-mannose + H+ + Nicotinamide adenine dinucleotide phosphate - reduced → DTDP-L-rhamnose + Nicotinamide adenine dinucleotide phosphate in the cytosol. DTDP-4-dehydrorhamnose reductase (EC 1.1.1.133), encoded by WP_022822263.1 or WP_022824155.1.
- D-Glucose 1-phosphate + H+ + UTP → Diphosphate + UDPglucose in the cytosol. UTP-glucose-1-phosphate uridylyltransferase (irreversible) (EC 2.7.7.9), encoded by WP_022821978.1 or WP_022824941.1 or WP_026880322.1.
- H2O + 2 Nicotinamide adenine dinucleotide + UDPglucose → 3 H+ + 2 Nicotinamide adenine dinucleotide - reduced + UDP-D-glucuronate in the cytosol. UDPglucose 6-dehydrogenase (EC 1.1.1.22), encoded by WP_022824009.1.
- D-Fructose 6-phosphate + L-Glutamine → D-Glucosamine 6-phosphate + L-Glutamate in the cytosol. Glutamine-fructose-6-phosphate transaminase (EC 2.6.1.16), encoded by WP_022825550.1.
- D-Glucosamine 1-phosphate ⇌ D-Glucosamine 6-phosphate in the cytosol. Phosphoglucosamine mutase (EC 5.4.2.10), no gene assigned.
- D-Glutamate ⇌ L-Glutamate in the cytosol. Glutamate racemase (EC 5.1.1.3), encoded by WP_026880530.1.
- H2O + 1D-myo-Inositol 1-phosphate → Myo-Inositol + Phosphate in the cytosol. Myo-inositol 1-phosphatase (EC 3.1.3.25), encoded by WP_022825663.1.
- H2O + Undecaprenyl diphosphate → H+ + Phosphate + Undecaprenyl phosphate in the cytosol. Undecaprenyl-diphosphatase, encoded by WP_022822590.1.
- Undecaprenyl phosphate + Uridine 5''-diphospho-{beta}-4-deoxy-4-amino-L-arabinose → Undecaprenyl phosphate-4-amino-4-deoxy-L-arabinose + UDP in the cytosol. Undecaprenyl phosphate 4-amino-4-deoxy L-arabinose synthase, encoded by WP_022825903.1.
- H2O + Undecaprenyl diphosphate → H+ + Phosphate + Undecaprenyl phosphate in the extracellular space. Undecaprenyl-diphosphatase (periplasm), encoded by WP_022822590.1.
- H2O + Undecaprenyl diphosphate → H+ + Phosphate + Undecaprenyl phosphate in the periplasm. Undecaprenyl-diphosphatase (periplasm), encoded by WP_022822590.1.
- UDPgalactose → UDP-D-galacto-1,4-furanose in the cytosol. UDPgalactopyranose mutase (EC 5.4.99.9), encoded by WP_026879790.1.
- GDP-D-mannose + H2O → GMP + 2 H+ + D-Mannose 1-phosphate in the cytosol. GDP-mannose phyrophosphatase (EC 3.6.1.21), encoded by WP_022824805.1.
- GDP + H+ + D-Mannose 1-phosphate → GDP-D-mannose + Phosphate in the cytosol. Mannose-1-phosphate guanylyltransferase (GDP) (EC 2.7.7.22), encoded by WP_022821766.1 or WP_026879810.1.

Genes: WP_022821870.1, WP_022823920.1, WP_022826178.1, WP_051166986.1, WP_022822850.1, WP_022824051.1, WP_022825254.1, WP_022823015.1, WP_051167059.1, WP_022823309.1, WP_022824926.1, WP_022825578.1, WP_026879887.1, WP_022825284.1, WP_022825842.1, WP_022821978.1, WP_022824941.1, WP_026880322.1, WP_022824805.1, WP_022825550.1, WP_026880530.1, WP_022821766.1, WP_026879810.1, WP_022825663.1, WP_022823798.1, WP_022821837.1, WP_022822263.1, WP_022824155.1, WP_022821578.1, WP_022823631.1, WP_022823998.1, WP_022825840.1, WP_026880085.1, WP_022822836.1, WP_026880084.1, WP_022823797.1, WP_051166938.1, WP_033370372.1, WP_022822590.1, WP_026879790.1, WP_022824009.1, WP_022821838.1, WP_022825903.1